salicortin biosynthesis in Roseitalea porphyridii
Subsystem of Roseitalea-porphyridii (paromita98/RECONSTRUCTION-OF-GENOME-SCALE-METABOLIC-MODEL), a genome-scale metabolic model of Roseitalea porphyridii. It holds 8 reactions and 1 gene.

1. Aromatic alcohol:NAD+ oxidoreductase, EC 1.1.1.90
   NAD + Phenylcarbinol ⇌ H+ + NADH + Benzaldehyde  (cytosol)

2. cyclohexanol:NAD+ oxidoreductase, EC 1.1.1.90
   H+ + NADH + Cyclohexanone ⇌ NAD + Hexalin  (cytosol)

3. Phenylethylalcohol:NAD+ oxidoreductase, EC 1.1.1.1
   NAD + 2-phenylethanol ⇌ H+ + NADH + alpha-Tolualdehyde  (cytosol)
   Genes: NZ_CP036532_1_1157772_1158878

4. 4-Hydroxyphenylethanol:NAD+ oxidoreductase, EC 1.1.1.1
   NAD + Tyrosol ⇌ H+ + NADH + 4-Hydroxyphenylacetaldehyde  (cytosol)
   Genes: NZ_CP036532_1_1157772_1158878

5. p-Cumic alcohol:NAD+ oxidoreductase, EC 1.1.1.90
   NAD + p-Cumic alcohol ⇌ H+ + NADH + Cuminaldehyde  (cytosol)

6. 4-Methylbenzyl alcohol:NAD+ oxidoreductase, EC 1.1.1.90
   NAD + 4-Tolylcarbinol ⇌ H+ + NADH + p-Tolualdehyde  (cytosol)

7. Benzyl alcohol dehydrogenase, EC 1.1.1.90
   NAD + 3-methylbenzylalcohol ⇌ H+ + NADH + m-Tolualdehyde  (cytosol)

8. rxn03650, EC 1.1.1.90
   NAD + 2-Methylbenzyl alcohol ⇌ H+ + NADH + o-Tolualdehyde  (cytosol)